# Sulfur relay system - Azospira inquinata
KEGG pathway aiq04122
Organism: Azospira inquinata (Prokaryotes > Bacteria > Betaproteobacteria > Azospira)
The steps and any description are KEGG's general ones. This genome's genes are matched to them by orthology.
Only part of this genome's gene assignments is listed here.
Class: Genetic Information Processing > Folding, sorting and degradation

Interactions and regulation (reference wiring, genes placed by orthology)
- Azoinq_14720 [iscS]/Azoinq_14725 [iscS] activates Azoinq_03070 [TST].
- moaD binds moeB.
- moaD activates moaE.
- Azoinq_14720 [iscS]/Azoinq_14725 [iscS] activates moeB.

Genes
- mnmA (Azoinq_02690): tRNA 2-thiouridine(34) synthase MnmA [K00566; EC 2.8.1.13]
- Azoinq_03070: sulfurtransferase [K01011; EC 2.8.1.1, 2.8.1.2]
- thiS (Azoinq_07710): sulfur carrier protein [K03154]
- moaE (Azoinq_09910): molybdopterin synthase catalytic subunit MoaE [K03635; EC 2.8.1.12]
- moaD (Azoinq_09905): sulfur-carrier protein [K03636]
- moaC (Azoinq_03260): cyclic pyranopterin monophosphate synthase MoaC [K03637; EC 4.6.1.17]
- moaA (Azoinq_09850): GTP 3',8-cyclase MoaA [K03639; EC 4.1.99.22]
- moaA (Azoinq_14515): GTP 3',8-cyclase MoaA [K03639; EC 4.1.99.22]
- mog (Azoinq_04875): molybdopterin adenylyltransferase [K03831; EC 2.7.7.75]
- Azoinq_14720: IscS subfamily cysteine desulfurase [K04487; EC 2.8.1.7]
- Azoinq_14725: cysteine desulfurase [K04487; EC 2.8.1.7]
- moeB (Azoinq_04840): molybdopterin-synthase adenylyltransferase MoeB [K21029; EC 2.7.7.80]
